Organism: Dioscorea dumetorum
Source: MapMan bin assignment (PLAZA 5.0)

Genes assigned to this bin (4):
DDU102G0138 DDU643G0005 DDU681G0088 DDU746G0010

MapMan bin: RNA biosynthesis > transcriptional regulation > C2C2 transcription factor superfamily > GATA trancription factor families > transcription factor (D-GATA)
Identifier: 15.5.1.3.3
Parent bin: RNA biosynthesis > transcriptional regulation > C2C2 transcription factor superfamily > GATA trancription factor families
